Gut microbiome atlas model msp_0622, a genome-scale metabolic model of unclassified Christensenellaceae-Catabacteriaceae (metagenomic species pangenome msp_0622): subsystems with one or two reactions
The model file names no subsystems; reactions are grouped by the subsystem or pathway that their identifiers have in BiGG, VMH, KEGG or MetaCyc, so a group may be only a fragment of its pathway.

1. Pyrophosphate phosphohydrolase, EC 3.6.1.1
   H2O + PPi -> 2 Phosphate + 2 H+  (cytosol)
Subsystem: (aminomethyl)phosphonate degradation

1. Superoxide:superoxide oxidoreductase, EC 1.15.1.1
   2 O2- -> O2 + H2O2  (cytosol)
Subsystem: superoxide radicals degradation

1. D-Glucose-1-phosphate phosphohydrolase, EC 3.1.3.10
   H2O + Glucose-1-phosphate -> Phosphate + D-Glucose + H+  (cytosol)
Subsystem: glucose and glucose-1-phosphate degradation

1. ATP:acetate phosphotransferase, EC 2.7.2.1, 2.7.2.15
   ADP + Acetylphosphate -> ATP + Acetate + H+  (cytosol)
Subsystem: Taurine and hypotaurine metabolism

1. (3S)-Citryl-CoA oxaloacetate-lyase, EC 4.1.3.34
   Acetyl-CoA + Oxaloacetate -> (3S)-Citryl-CoA  (cytosol)
Subsystem: Carbon fixation pathways in prokaryotes

1. 3'-Phospho-5'-adenylyl sulfate 3'(2')-phosphohydrolase, EC 3.1.3.7
   H2O + 3-phosphoadenylylsulfate -> Phosphate + H+ + APS  (cytosol)
Subsystem: Sulfur metabolism

1. O-Acetyl-L-homoserine acetate-lyase (adding methanethiol), EC 2.5.1.49, 4.2.99.10
   MTTL + O-Acetyl-L-homoserine -> Acetate + L-Methionine + H+  (cytosol)
Subsystem: S-methyl-5-thio-alpha-D-ribose 1-phosphate degradation II

1. D-Glucose:D-fructose oxidoreductase, EC 1.1.99.28
   D-Glucose + D-Fructose -> Gluconolactone + Sorbitol  (cytosol)
Subsystem: sorbitol biosynthesis II

1. beta-Aminopropion aldehyde:NAD+ oxidoreductase, EC 1.2.1.3
   H2O + NAD + 3-Aminopropanal -> NADH + 2 H+ + beta-Alanine  (cytosol)
Subsystem: beta-Alanine metabolism

1. Propanoate:CoA ligase (AMP-forming), EC 6.2.1.17, 6.2.1.1
   ATP + CoA + H+ + Propionate -> PPi + AMP + Propionyl-CoA  (cytosol)
Subsystem: beta-alanine biosynthesis II

1. D-Fructose 6-phosphate:D-glyceraldehyde-3-phosphate glycolaldehyde, EC 2.2.1.1
   D-fructose-6-phosphate + Glyceraldehyde3-phosphate <-> D-Xylulose5-phosphate + D-Erythrose4-phosphate  (cytosol)
2. Sedoheptulose 1,7-bisphosphate D-glyceraldehyde-3-phosphate-lyase, EC 4.1.2.13
   Sedoheptulose 1,7-bisphosphate <-> Glycerone-phosphate + D-Erythrose4-phosphate  (cytosol)
Subsystem: Carbon fixation in photosynthetic organisms

1. Biotin:CoA ligase (AMP-forming), EC 6.2.1.11, 6.3.4.9, 6.3.4.10, 6.3.4.11, 6.3.4.15
   PPi + Biotinyl-5-AMP -> ATP + H+ + BIOT  (cytosol)
2. Biotinyl-5'-AMP:apo-[carboxylase] ligase (AMP-forming), EC 6.3.4.9, 6.3.4.10, 6.3.4.11, 6.3.4.15
   Biotinyl-5-AMP + Apo-[carboxylase] -> AMP + Holo-[carboxylase]  (cytosol)
Subsystem: Biotin metabolism

1. ATP:carbamate phosphotransferase, EC 2.7.2.2
   ADP + Carbamoylphosphate -> ATP + H+ + Carbamate  (cytosol)
Subsystem: Nitrogen metabolism

1. 2,3-dihydro-2,3-dihydroxybenzoate:NAD+ oxidoreductase, EC 1.3.1.28
   NAD + 2,3-Dihydroxy-2,3-dihydrobenzoate -> NADH + H+ + 2,3-Dihydroxybenzoate  (cytosol)
Subsystem: Biosynthesis of siderophore group nonribosomal peptides

1. UDP galactose:undecaprenyl-phosphate galactose phosphotransferase, EC 2.7.8.6
   UDP-galactose + Undecaprenylphosphate <-> UMP + alpha-D-Galactosyl-diphosphoundecaprenol  (cytosol)
Subsystem: succinoglycan biosynthesis

1. D-Gluconate:NAD+ 5-oxidoreductase, EC 1.1.1.69
   NADH + H+ + 5-Dehydrogluconate -> NAD + GLCN  (cytosol)
2. D-Gluconate:NADP+ 5-oxidoreductase, EC 1.1.1.69
   NADPH + H+ + 5-Dehydrogluconate -> NADP + GLCN  (cytosol)
Subsystem: L-idonate degradation

1. ATP:Sedoheptulose 7-phosphate 1-phosphotransferase, EC 2.7.1.11
   ATP + Sedoheptulose7-phosphate -> ADP + Sedoheptulose 1,7-bisphosphate  (cytosol)
Subsystem: sedoheptulose bisphosphate bypass

1. L-Aspartate-4-semialdehyde hydro-lyase (adding pyruvate and, EC 4.2.1.52
   Pyruvate + L-Aspartate4-semialdehyde -> 2 H2O + H+ + Dihydrodipicolinate  (cytosol)
Subsystem: L-lysine biosynthesis I

1. amygdalin beta-glucosidase, EC 3.2.1.117
   H2O + (R)-Amygdalin -> D-Glucose + (R)-Prunasin  (cytosol)
2. (R)-Prunasin beta-D-glucohydrolase, EC 3.2.1.118
   H2O + (R)-Prunasin -> D-Glucose + Mandelonitrile  (cytosol)
Subsystem: Cyanoamino acid metabolism

1. 2-hydroxymuconic semi-aldehyde, EC 3.7.1.9
   H2O + 2-Hydroxymuconic semialdehyde -> Formate + H+ + Oxopent-4-enoate  (cytosol)
2. 4-Carboxymuconolactone carboxy-lyase, EC 4.1.1.44
   H+ + 4-Carboxymuconolactone <-> CO2 + 3-oxoadipate-enol-lactone  (cytosol)
Subsystem: Benzoate degradation

1. UDP-N-acetylmuramate:L-alanine ligase (ADP-forming), EC 6.3.2.8
   ATP + L-Alanine + UDP-MurNAc -> ADP + Phosphate + H+ + UDP-N-acetylmuramoyl-L-alanine  (cytosol)
2. UDP-N-acetylmuramoyl-L-alanine:D-glutamate ligase(ADP-forming), EC 6.3.2.9
   ATP + D-Glutamate + UDP-N-acetylmuramoyl-L-alanine -> ADP + Phosphate + H+ + UDP-N-acetylmuramoyl-L-alanyl-D-glutamate  (cytosol)
Subsystem: D-Glutamine and D-glutamate metabolism

1. 3alpha,7alpha,12alpha-Trihydroxy-5beta-cholanate:NAD+, EC 1.1.1.159
   NADH + H+ + 3alpha,12alpha-Dihydroxy-7-oxo-5beta-cholanate -> NAD + Cholate  (cytosol)
Subsystem: glycocholate metabolism (bacteria)

1. D-Glucuronolactone:NAD+ oxidoreductase, EC 1.2.1.3
   2 H2O + NAD + Glucurone -> NADH + 3 H+ + D-Glucarate  (cytosol)
2. rxn07489, EC 3.1.3.-
   H2O + L-Galactose 1-phosphate -> Phosphate + H+ + L-Galactose  (cytosol)
Subsystem: Ascorbate and aldarate metabolism

1. Cephalosporin-C acetylhdrolase, EC 3.1.1.41
   H2O + Cephalosporin C -> Acetate + H+ + Deacetylcephalosporin C  (cytosol)
2. Penicillin hydrolase, EC 3.5.2.6
   H2O + Penam -> H+ + Penicilloic acid  (cytosol)
Subsystem: Penicillin and cephalosporin biosynthesis

1. O3-Acetyl-L-serine acetate-lyase (adding hydrogen sulfide), EC 2.5.1.47
   O-Acetyl-L-serine + Selenide <-> Acetate + H+ + Selenocysteine  (cytosol)
Subsystem: superpathway of seleno-compound metabolism

1. 3-Ketolactose galactohydrolase, EC 3.2.1.23
   H2O + 3-Ketolactose -> beta-D-Glucose + 3-Keto-beta-D-galactose  (cytosol)
Subsystem: lactose degradation II

1. 3,4-Dihydroxyphenylethyleneglycol:NAD+ oxidoreductase, EC 1.1.1.1
   NADH + H+ + 3,4-Dihydroxymandelaldehyde -> NAD + 3,4-Dihydroxyphenylethyleneglycol  (cytosol)
Subsystem: Tyrosine metabolism

1. beta-D-Glucosyl-2-coumarinate glucohydrolase, EC 3.2.1.21
   H2O + beta-D-Glucosyl-2-coumarinate -> D-Glucose + 2-Coumarinate  (cytosol)
Subsystem: Phenylpropanoid biosynthesis

1. Chloroacetic acid halidohydrolase, EC 3.8.1.2, 3.8.1.3
   H2O + Chloroacetic acid <-> H+ + Cl- + Glycolate  (cytosol)
Subsystem: Chlorocyclohexane and chlorobenzene degradation

1. 2-Hydroxy-6-oxoocta-2,4,7-trienoate formylhydrolase, EC 3.7.1.9
   H2O + 2-Hydroxy-6-oxoocta-2,4,7-trienoate -> H+ + Acrylate + Oxopent-4-enoate  (cytosol)
Subsystem: Styrene degradation

1. FMNH2:NAD+ oxidoreductase, EC 1.5.1.29
   NADH + FMN + H+ -> NAD + FMNH2  (cytosol)
2. FMNH2:NADP+ oxidoreductase, EC 1.5.1.29
   NADPH + FMN + H+ -> NADP + FMNH2  (cytosol)
Subsystem: Butirosin and neomycin biosynthesis

1. 2-Hydroxy-5-methyl-cis,cis-muconic-semialdehyde formylhydrolase, EC 3.7.1.9
   H2O + 2-Hydroxy-5-methyl-cis,cis-muconic semialdehyde -> Formate + H+ + 2-Hydroxy-cis-hex-2,4-dienoate  (cytosol)
Subsystem: Xylene degradation

1. Aldehyde:NAD+ oxidoreductase, EC 1.2.1.3
   H2O + NAD + Perillaldehyde -> NADH + 2 H+ + Perillic acid  (cytosol)
Subsystem: Limonene and pinene degradation

1. sedoheptulose-7-phosphate:D-glyceraldehyde-3-phosphate, EC 2.2.1.1
   ribose-5-phosphate + Aminofructose 6-phosphate -> Sedoheptulose7-phosphate + Iminoerythrose 4-phosphate  (cytosol)
Subsystem: Biosynthesis of ansamycins

1. alcohol:NAD+ oxidoreductase, EC 1.1.1.1
   NADH + H+ + 1-Naphthaldehyde -> NAD + 1-Naphthalenemethanol  (cytosol)
2. alcohol:NAD+ oxidoreductase, EC 1.1.1.1
   NADH + H+ + 2-Naphthaldehyde -> NAD + (2-Naphthyl)methanol  (cytosol)
Subsystem: Naphthalene degradation

1. 1,2-Dihydronaphthalene-1,2-diol dehydrogenase, EC 1.3.1.20
   NADP + 1,2-Dihydronaphthalene-1,2-diol -> NADPH + H+ + 1,2-Naphthalenediol  (cytosol)
Subsystem: Metabolism of xenobiotics by cytochrome P450

1. primary_alcohol:NAD+ oxidoreductase, EC 1.1.1.1, 1.1.1.71
   NADH + H+ + RCHO -> NAD + 1-Alcohol  (cytosol)
2. Rubredoxin:NAD+ oxidoreductase, EC 1.18.1.1, 1.18.1.4
   NAD + Reduced rubredoxin <-> NADH + H+ + Oxidized rubredoxin  (cytosol)
Subsystem: Fatty Acid Degradation

1. GDPmannose:dolichyl-phosphate O-beta-D-mannosyltransferase, EC 2.4.1.83
   GDP-mannose + Dolichyl phosphate <-> GDP + Dolichyl phosphate D-mannose  (cytosol)
Subsystem: N-Glycan biosynthesis

1. S-(5-deoxy-D-ribos-5-yl)-L-homocysteine homocysteine-lyase, EC 4.4.1.21
   S-Ribosylhomocysteine -> Homocysteine + 4-5-dihydroxy-2-3-pentanedione  (cytosol)
Subsystem: S-adenosyl-L-methionine cycle I

1. Acetyl-CoA:1-alkyl-sn-glycero-3-phosphate 2-O-acetyltransferase, EC 2.3.1.51
   Acyl-CoA + 1-Alkyl-sn-glycero-3-phosphate -> CoA + 2-Acyl-1-alkyl-sn-glycero-3-phosphate  (cytosol)
2. Lysoplasmalogen ethanolamine phosphohydrolase, EC 3.1.4.-
   H2O + H+ + 1-Alkenylglycerophosphoethanolamine -> Phosphoethanolamine + 1-(1-Alkenyl)-sn-glycerol  (cytosol)
Subsystem: Ether lipid metabolism

1. rxn07405, EC 2.4.1.-
   2 UDP-glucose + Zeaxanthin -> 2 UDP + Zeaxanthin diglucoside  (cytosol)
Subsystem: Carotenoid biosynthesis

1. rxn07456, EC 6.3.5.5
   2 ATP + NH3 + H2CO3 -> 2 ADP + Phosphate + H+ + Carbamoylphosphate  (cytosol)
Subsystem: UREA CYCLE

1. D-Ala-D-Ala dipeptidase, EC 3.4.13.22, 3.4.17.14
   H2O + Ala-Ala <-> 2 D-Alanine  (cytosol)
Subsystem: vancomycin resistance I

1. rxn07573, EC 1.1.1.-
   NADPH + H+ + 3-Oxostearoyl-CoA -> NADP + 3-Hydroxystearoyl-CoA  (cytosol)
Subsystem: Biosynthesis of unsaturated fatty acids

1. UDP-N-acetylglucosamine:undecaprenylphosphate N-acetylglucosamine -1-phosphate transferase, EC 2.7.8.33
   UDP-N-acetylglucosamine + Undecaprenylphosphate <-> UMP + Undecaprenyl diphospho N-acetyl-glucosamine  (cytosol)
Subsystem: enterobacterial common antigen biosynthesis

1. ketol-acid reductoisomerase (2-Acetolactate), EC 1.1.1.86
   NADPH + H+ + 2-Aceto-2-hydroxybutanoate -> NADP + 2,3-Dihydroxy-3-methylvalerate  (cytosol)
Subsystem: superpathway of branched chain amino acid biosynthesis

1. Spermidine acetyltransferase, EC 2.3.1.57
   Acetyl-CoA + Spermidine -> CoA + H+ + N1-Acetylspermidine  (cytosol)
Subsystem: spermine and spermidine degradation I

1. stearoyl-glycerol-3-phosphate O-acyltransferase, EC 2.3.1.15
   Glycerol-3-phosphate + strcoa -> CoA + 1-octadecanoyl-sn-glycerol 3-phosphate  (cytosol)
Subsystem: superpathway of phospholipid biosynthesis I (bacteria)

1. 1,5-anhydro-D-mannitol:NADP+ oxidoreductase, EC 1.1.1.292
   NADPH + H+ + 1,5-Anhydro-D-fructose -> NADP + 1,5-Anhydro-D-mannitol  (cytosol)
Subsystem: 1,5-anhydrofructose degradation

1. acetyl-CoA:demethylphosphinothricin N-acetyltransferase, EC 2.3.1.-, 2.3.1.183
   Acetyl-CoA + Demethylphosphinothricin <-> CoA + N-Adpt  (cytosol)
Subsystem: Phosphonate and phosphinate metabolism

1. 2-dehydro-L-idonate:NADP+ 5-oxidoreductase, EC 1.1.1.274
   NADP + L-Sorbosonate <-> NADPH + H+ + 2,5-diketo-D-gluconate  (cytosol)
Subsystem: ketogluconate metabolism

1. ATP synthase (four protons for one ATP) (periplasm), EC 3.6.3.14, 7.1.2.2
   ADP [cytosol] + Phosphate [cytosol] + 4 H+ [extracellularC] -> H2O [cytosol] + ATP [cytosol] + 3 H+ [cytosol]
Subsystem: ATP biosynthesis

1. 4-Methyl-2-oxopentanoate:NAD+ oxidoreductase, EC 1.2.1.25
   ADP + Phosphate + Isovaleryl-CoA -> ATP + CoA + Isovaleric acid  (cytosol)
Subsystem: L-leucine degradation I